Betaine biosynthesis via choline pathway in Billgrantia endophytica

Class: Amine and polyamine biosynthesis. Proteins placed by automatic annotation (unreviewed entries).

Sub-pathway: betaine from betaine aldehyde
Step 1 of 1: betaine-aldehyde dehydrogenase (EC 1.2.1.8); choline dehydrogenase (EC 1.1.99.1). Genes: betA (C1H69_00460, A0A2N7UEG1)
  betaine aldehyde + NAD(+) + H2O = glycine betaine + NADH + 2 H(+) [RHEA:15305]
  choline + A = betaine aldehyde + AH2 [RHEA:17433]
Step 1 of 1: betaine-aldehyde dehydrogenase (EC 1.2.1.8). Genes: betB (C1H69_00465, A0A2N7UE91)
  betaine aldehyde + NAD(+) + H2O = glycine betaine + NADH + 2 H(+) [RHEA:15305]
  betaine aldehyde + NADP(+) + H2O = glycine betaine + NADPH + 2 H(+) [RHEA:30067]

Not placed at a step:
Other members. Genes: betI (C1H69_00470, A0A2N7UEC3)
